One subsystem of EMBL GEMs Mailhella massiliensis Marseille P3199, a genome-scale metabolic model of Mailhella massiliensis Marseille P3199: 53 reactions and 48 genes.
The model file names no subsystems; reactions are grouped by the subsystem or pathway that their identifiers have in BiGG, VMH, KEGG or MetaCyc, so a group may be only a fragment of its pathway.

1. 2hh24dd hydratase
   H2O + 2-Hydroxyhepta-2-4-dienedioate → 2,4-Dihydroxyhept-2-enedioate  (cytosol)

2. 2,4-dihydroxyhept-2-ene-1,7-dioic acid aldolase, EC 4.1.2.52
   2,4-Dihydroxyhept-2-enedioate → Pyruvate + Succinic semialdehyde  (cytosol)
   Genes: WP_077073895.1

3. Methylisocitrate lyase, EC 4.1.3.30
   Methylisocitrate ⇌ Pyruvate + Succinate  (cytosol)

4. 5-dehydro-D-gluconate reductase, EC 1.1.1.69
   5-Dehydro-D-gluconate + H+ + NADPH ⇌ D-Gluconate + NADP+  (cytosol)
   Genes: WP_077073545.1 or WP_077073769.1

5. Arabinose-5-phosphate isomerase, EC 5.3.1.13
   D-Ribulose 5-phosphate ⇌ D-Arabinose 5-phosphate  (cytosol)
   Genes: WP_077072992.1

6. Acetaldehyde:ferredoxin oxidoreductase
   Acetaldehyde + H2O + Ferredoxin (oxidized form 4:2) → Acetate + 3 H+ + Ferredoxin (reduced form 4:2)  (cytosol)
   Genes: WP_077071267.1

7. Butyraldehyde:ferredoxin oxidoreductase
   Butanal + H2O + Ferredoxin (oxidized form 4:2) ⇌ Butyrate (n-C4:0) + 3 H+ + Ferredoxin (reduced form 4:2)  (cytosol)
   Genes: WP_077071267.1

8. Pyruvate synthase
   2-Oxobutanoate + CoA + Ferredoxin (oxidized form 4:2) ⇌ CO2 + H+ + Propanoyl-CoA + Ferredoxin (reduced form 4:2)  (cytosol)

9. 2-methylcitrate synthase, EC 2.3.3.5
   H2O + Oxaloacetate + Propanoyl-CoA → 2-Methylcitrate + CoA + H+  (cytosol)

10. 2-methylcitrate dehydratase, EC 4.2.1.79
   2-Methylcitrate → Cis-2-Methylaconitate + H2O  (cytosol)

11. 2-methylisocitrate dehydratase, EC 4.2.1.99
   Cis-2-Methylaconitate + H2O ⇌ Methylisocitrate  (cytosol)
   Genes: WP_077072425.1

12. Phosphate acetyltransferase, EC 2.3.1.8
   Phosphate + Propanoyl-CoA → CoA + Propanoyl phosphate  (cytosol)
   Genes: WP_077073409.1

13. Propionate kinase, EC 2.7.2.15
   ADP + Propanoyl phosphate ⇌ ATP + Propionate (n-C3:0)  (cytosol)
   Genes: WP_077073410.1

14. Acetate-CoA ligase (ADP-forming), EC 6.2.1.13
   ATP + CoA + Propionate (n-C3:0) → ADP + Phosphate + Propanoyl-CoA  (cytosol)

15. Alcohol dehydrogenase (glycerol), EC 1.1.1.72
   D-Glyceraldehyde + H+ + NADH ⇌ Glycerol + NAD+  (cytosol)
   Genes: WP_077071263.1

16. Glycerol kinase, EC 2.7.1.30
   ATP + Glycerol → ADP + Glycerol 3-phosphate + H+  (cytosol)
   Genes: WP_077071782.1

17. Glycerol-3-phosphate dehydrogenase (NADP), EC 1.1.1.94
   Glycerol 3-phosphate + NADP+ ⇌ Dihydroxyacetone phosphate + H+ + NADPH  (cytosol)
   Genes: WP_077071964.1

18. Alkaline phosphatase, EC 3.1.3.2
   Dihydroxyacetone phosphate + H2O → Dihydroxyacetone + Phosphate  (cytosol)
   Genes: WP_077073386.1

19. Alcohol dehydrogenase (butanol), EC 1.1.1, 1.1.1.-
   NAD+ + Butanol ⇌ Butanal + H+ + NADH  (cytosol)
   Genes: WP_077071263.1

20. L-fucose isomerase, EC 5.3.1.3
   D Arabinose ⇌ D-Ribulose  (cytosol)
   Genes: WP_077072970.1

21. 3,5-cyclic-nucleotide phosphodiesterase
   H2O + Cyclic diguanosine monophosphate → H+ + 5-Phosphoguanylyl(3->5)guanosine  (cytosol)
   Genes: WP_077071820.1 or WP_077072033.1 or WP_077072035.1 or WP_077073257.1 or WP_077074045.1

22. Cytidine hydrolase, EC 3.2.2.8
   Cytidine + H2O → Cytosine + D-Ribose  (cytosol)

23. Ribokinase, EC 2.7.1.15
   ATP + D-Ribose → ADP + H+ + Alpha-D-Ribose 5-phosphate  (cytosol)
   Genes: WP_077073940.1

24. Phosphopentomutase, EC 5.4.2, 5.4.2.2, 5.4.2.7
   Alpha-D-Ribose 1-phosphate ⇌ Alpha-D-Ribose 5-phosphate  (cytosol)
   Genes: WP_077072139.1

25. Glycerol-2-phosphate phosphatase, EC 3.1.3.19
   Glycerol 2-phosphate + H2O → Glycerol + Phosphate  (cytosol)
   Genes: WP_077072604.1

26. Galactarate dehydratase, EC 4.2.1.42
   D-Galactarate → 5-Dehydro-4-deoxy-D-glucarate + H2O  (cytosol)
   Genes: WP_077073537.1

27. 5-dehydro-4-deoxyglucarate aldolase, EC 4.1.2.20
   5-Dehydro-4-deoxy-D-glucarate → 2-Hydroxy-3-oxopropanoate + Pyruvate  (cytosol)
   Genes: WP_077073895.1

28. Hydroxypyruvate isomerase, EC 5.3.1.22
   Hydroxypyruvate ⇌ 2-Hydroxy-3-oxopropanoate  (cytosol)

29. Tartronate semialdehyde reductase, EC 1.1.1.60
   2-Hydroxy-3-oxopropanoate + H+ + NADH ⇌ (R)-Glycerate + NAD+  (cytosol)
   Genes: WP_077072081.1 or WP_083717443.1

30. A-galactosidase (melibiose), EC 3.2.1.22
   H2O + Melibiose → D-Galactose + D-Glucose  (cytosol)
   Genes: WP_077073946.1

31. Galactokinase, EC 2.7.1.6
   ATP + D-Galactose ⇌ ADP + Alpha-D-Galactose 1-phosphate + H+  (cytosol)

32. Hydroxypyruvate reductase (NADH), EC 1.1.1.81
   H+ + Hydroxypyruvate + NADH → (R)-Glycerate + NAD+  (cytosol)
   Genes: WP_077072740.1 or WP_077073478.1

33. Lacaldehyde reductase (S-propane-1,2-diol forming), EC 1.1.1.77
   H+ + L-Lactaldehyde + NADH ⇌ (S)-Propane-1,2-diol + NAD+  (cytosol)
   Genes: WP_077073926.1

34. Propanediol dehydratase, EC 4.2.1.28
   (S)-Propane-1,2-diol → H2O + Propanal  (cytosol)

35. Propanal:ferredoxin oxidoreductase
   H2O + Propanal + Ferredoxin (oxidized form 4:2) → 3 H+ + Propionate (n-C3:0) + Ferredoxin (reduced form 4:2)  (cytosol)
   Genes: WP_077071267.1

36. Malate decarboxylating oxidoreductase (decarboxylating), EC 1.1.1.83
   D-Malate + NAD+ → CO2 + NADH + Pyruvate  (cytosol)
   Genes: WP_077072180.1

37. Maltodextrin glucosidase (maltoheptaose), EC 3.2.1.20
   H2O + Maltoheptaose → D-Glucose + Maltohexaose  (cytosol)
   Genes: WP_077073946.1

38. Maltodextrin glucosidase (maltohexaose), EC 3.2.1.20
   H2O + Maltohexaose → D-Glucose + Maltopentaose  (cytosol)
   Genes: WP_077073946.1

39. Maltodextrin glucosidase (maltopentaose), EC 3.2.1.74
   H2O + Maltopentaose → D-Glucose + Maltotetraose  (cytosol)
   Genes: WP_077073946.1

40. Amylomaltase (maltotetraose), EC 2.4.1.25
   Maltose + Maltotetraose → D-Glucose + Maltopentaose  (cytosol)

41. Maltodextrin glucosidase (maltotetraose)
   H2O + Maltotetraose → D-Glucose + Maltotriose  (cytosol)
   Genes: WP_077073946.1

42. Maltodextrin glucosidase (maltotriose), EC 3.2.1.20
   H2O + Maltotriose → D-Glucose + Maltose  (cytosol)
   Genes: WP_077073946.1

43. 2-Oxobutanoate formate lyase, EC 2.3.1.54
   2-Oxobutanoate + CoA → Formate + Propanoyl-CoA  (cytosol)
   Genes: (WP_077071629.1 and WP_077073585.1) or (WP_077072052.1 and WP_077072053.1)

44. Phenylacetate-CoA ligase, EC 6.2.1.30
   ATP + CoA + Phenylacetic acid → AMP + Phenylacetyl-CoA + Diphosphate  (cytosol)
   Genes: WP_077071475.1 or WP_077072693.1

45. Phosphoglycolate phosphatase, EC 3.1.3.18
   2-Phosphoglycolate + H2O → Glycolate + Phosphate  (cytosol)
   Genes: WP_077072442.1 or WP_077073267.1 or WP_077074081.1 or WP_083717534.1

46. Glycolate oxidase
   Glycolate + Menaquinone 8 → Glyoxylate + Menaquinol 8  (cytosol)
   Genes: WP_077072892.1 and WP_077073827.1

47. Phosphoglucomutase, EC 5.4.2.5
   D-Glucose 1-phosphate ⇌ D-Glucose 6-phosphate  (cytosol)
   Genes: WP_077071300.1 or WP_077072139.1

48. Phosphomannomutase, EC 5.4.2.8
   D-Mannose 1-phosphate ⇌ D-Mannose 6-phosphate  (cytosol)
   Genes: WP_077072139.1

49. Mannose 6-phosphate phosphatase
   H2O + D-Mannose 6-phosphate → D-Mannose + Phosphate  (cytosol)
   Genes: WP_077072611.1

50. Hexokinase (D-mannose:ATP), EC 2.7.1.7
   ATP + D-Mannose → ADP + H+ + D-Mannose 6-phosphate  (cytosol)

51. Ribose 1-phosphokinase
   ATP + Alpha-D-Ribose 1-phosphate → ADP + H+ + D-Ribose 1,5-bisphosphate  (cytosol)

52. Ribose-1,5-bisphosphokinase, EC 2.7.4.23
   ATP + D-Ribose 1,5-bisphosphate → ADP + 5-Phospho-alpha-D-ribose 1-diphosphate  (cytosol)
   Genes: WP_077071945.1

53. UDPglucose 4-epimerase, EC 5.1.3.2
   UDPglucose ⇌ UDPgalactose  (cytosol)
   Genes: WP_077071505.1 or WP_077072199.1 or WP_077072345.1 or WP_083717145.1

Subsystem: Alternate Carbon Metabolism